# Lus10016849.g targets

Organism: Linum usitatissimum
Source: PlantRegMap

Targets with a motif in a conserved element (783):
Lus10023071.g, Lus10021836.g, Lus10026243.g, Lus10043414.g, Lus10037056.g, Lus10029053.g, Lus10026461.g, Lus10021782.g, Lus10018581.g, Lus10029578.g, Lus10016627.g, Lus10022185.g, Lus10022663.g, Lus10002244.g, Lus10029637.g, Lus10008225.g, Lus10009815.g, Lus10041852.g, Lus10021957.g, Lus10042090.g, Lus10005242.g, Lus10020659.g, Lus10008175.g, Lus10029307.g, Lus10041761.g,
Lus10021872.g, Lus10018911.g, Lus10029882.g, Lus10009313.g, Lus10028417.g, Lus10006448.g, Lus10034358.g, Lus10016133.g, Lus10026186.g, Lus10019076.g, Lus10030490.g, Lus10006183.g, Lus10036674.g, Lus10029609.g, Lus10015519.g, Lus10033062.g, Lus10010617.g, Lus10039486.g, Lus10040356.g, Lus10021462.g, Lus10022658.g, Lus10006253.g, Lus10005195.g, Lus10031489.g, Lus10006243.g,
Lus10007664.g, Lus10033221.g, Lus10039006.g, Lus10012444.g, Lus10004353.g, Lus10005308.g, Lus10021254.g, Lus10040919.g, Lus10012222.g, Lus10027689.g, Lus10041452.g, Lus10023800.g, Lus10026984.g, Lus10002629.g, Lus10010134.g, Lus10041416.g, Lus10037484.g, Lus10035372.g, Lus10023142.g, Lus10017314.g, Lus10012699.g, Lus10026968.g, Lus10023872.g, Lus10019170.g, Lus10010811.g,
Lus10041825.g, Lus10006290.g, Lus10017506.g, Lus10035205.g, Lus10018726.g, Lus10026112.g, Lus10009349.g, Lus10019630.g, Lus10036873.g, Lus10041039.g, Lus10014443.g, Lus10031699.g, Lus10001802.g, Lus10016223.g, Lus10023930.g, Lus10032275.g, Lus10009354.g, Lus10025792.g, Lus10000492.g, Lus10025905.g, Lus10026731.g, Lus10016629.g, Lus10013692.g, Lus10023216.g, Lus10014569.g,
Lus10018600.g, Lus10030232.g, Lus10042083.g, Lus10040067.g, Lus10008777.g, Lus10037931.g, Lus10032029.g, Lus10023208.g, Lus10009072.g, Lus10022082.g, Lus10032492.g, Lus10038000.g, Lus10008495.g, Lus10014204.g, Lus10019317.g, Lus10012845.g, Lus10019352.g, Lus10033270.g, Lus10034391.g, Lus10020439.g, Lus10027420.g, Lus10028804.g, Lus10023091.g, Lus10042332.g, Lus10025233.g,
Lus10027303.g, Lus10026677.g, Lus10014428.g, Lus10037168.g, Lus10036730.g, Lus10009475.g, Lus10014982.g, Lus10013835.g, Lus10008687.g, Lus10003845.g, Lus10009460.g, Lus10023989.g, Lus10033022.g, Lus10026045.g, Lus10014566.g, Lus10016183.g, Lus10039298.g, Lus10024979.g, Lus10010438.g, Lus10024420.g, Lus10001787.g, Lus10042874.g, Lus10018926.g, Lus10022752.g, Lus10002868.g,
Lus10029519.g, Lus10013832.g, Lus10011106.g, Lus10018534.g, Lus10003020.g, Lus10014636.g, Lus10042665.g, Lus10018065.g, Lus10014948.g, Lus10018925.g, Lus10010158.g, Lus10017699.g, Lus10040336.g, Lus10029552.g, Lus10041862.g, Lus10017923.g, Lus10013598.g, Lus10031119.g, Lus10018842.g, Lus10012648.g, Lus10015782.g, Lus10017339.g, Lus10004390.g, Lus10021258.g, Lus10000781.g,
Lus10005352.g, Lus10011145.g, Lus10027532.g, Lus10028902.g, Lus10029241.g, Lus10007579.g, Lus10030100.g, Lus10005091.g, Lus10003301.g, Lus10015436.g, Lus10032278.g, Lus10024233.g, Lus10018347.g, Lus10039825.g, Lus10039896.g, Lus10006070.g, Lus10032719.g, Lus10010508.g, Lus10005068.g, Lus10003021.g, Lus10006986.g, Lus10024956.g, Lus10028634.g, Lus10009434.g, Lus10040831.g,
Lus10005802.g, Lus10012613.g, Lus10039654.g, Lus10036024.g, Lus10042327.g, Lus10011643.g, Lus10035663.g, Lus10013917.g, Lus10015896.g, Lus10025855.g, Lus10016645.g, Lus10034483.g, Lus10037297.g, Lus10014908.g, Lus10016462.g, Lus10001319.g, Lus10009131.g, Lus10022081.g, Lus10010128.g, Lus10026504.g, Lus10006147.g, Lus10009392.g, Lus10037200.g, Lus10010673.g, Lus10036996.g,
Lus10017012.g, Lus10004674.g, Lus10013028.g, Lus10008363.g, Lus10002349.g, Lus10018862.g, Lus10034936.g, Lus10034111.g, Lus10021508.g, Lus10023990.g, Lus10036930.g, Lus10008891.g, Lus10003820.g, Lus10014438.g, Lus10019365.g, Lus10025168.g, Lus10001442.g, Lus10015409.g, Lus10015888.g, Lus10024175.g, Lus10006809.g, Lus10019426.g, Lus10014455.g, Lus10031790.g, Lus10017621.g,
Lus10036937.g, Lus10028125.g, Lus10019200.g, Lus10034472.g, Lus10039666.g, Lus10019367.g, Lus10002700.g, Lus10025864.g, Lus10037046.g, Lus10034985.g, Lus10022599.g, Lus10008866.g, Lus10024111.g, Lus10014659.g, Lus10027676.g, Lus10020545.g, Lus10039008.g, Lus10038882.g, Lus10026689.g, Lus10020180.g, Lus10005324.g, Lus10012649.g, Lus10014198.g, Lus10039812.g, Lus10004588.g,
Lus10009697.g, Lus10039700.g, Lus10024340.g, Lus10002689.g, Lus10033045.g, Lus10010120.g, Lus10039029.g, Lus10015721.g, Lus10022263.g, Lus10021192.g, Lus10014099.g, Lus10004791.g, Lus10030207.g, Lus10006491.g, Lus10004555.g, Lus10028087.g, Lus10042180.g, Lus10008585.g, Lus10005881.g, Lus10005518.g, Lus10027579.g, Lus10006889.g, Lus10011226.g, Lus10008051.g, Lus10012484.g,
Lus10037053.g, Lus10018037.g, Lus10022080.g, Lus10027896.g, Lus10014336.g, Lus10025737.g, Lus10023089.g, Lus10018011.g, Lus10017209.g, Lus10036775.g, Lus10039524.g, Lus10020367.g, Lus10025070.g, Lus10037388.g, Lus10012123.g, Lus10036753.g, Lus10021364.g, Lus10023243.g, Lus10016967.g, Lus10027330.g, Lus10036145.g, Lus10012048.g, Lus10010639.g, Lus10037023.g, Lus10017780.g,
Lus10038013.g, Lus10005766.g, Lus10007515.g, Lus10006665.g, Lus10004466.g, Lus10020543.g, Lus10024718.g, Lus10008626.g, Lus10031549.g, Lus10011454.g, Lus10035387.g, Lus10034097.g, Lus10018645.g, Lus10023390.g, Lus10005002.g, Lus10030281.g, Lus10002179.g, Lus10033942.g, Lus10026153.g, Lus10001630.g, Lus10030192.g, Lus10004806.g, Lus10013610.g, Lus10020361.g, Lus10008364.g,
Lus10003409.g, Lus10003905.g, Lus10040195.g, Lus10020410.g, Lus10034022.g, Lus10024491.g, Lus10021194.g, Lus10035145.g, Lus10043046.g, Lus10008553.g, Lus10025976.g, Lus10015300.g, Lus10040957.g, Lus10004432.g, Lus10003645.g, Lus10002986.g, Lus10043065.g, Lus10009998.g, Lus10033377.g, Lus10028229.g, Lus10024661.g, Lus10003680.g, Lus10031467.g, Lus10007193.g, Lus10000480.g,
Lus10036934.g, Lus10038709.g, Lus10027537.g, Lus10039291.g, Lus10032397.g, Lus10031698.g, Lus10038836.g, Lus10037153.g, Lus10040857.g, Lus10002315.g, Lus10040898.g, Lus10024640.g, Lus10033800.g, Lus10012469.g, Lus10007126.g, Lus10020610.g, Lus10040907.g, Lus10037480.g, Lus10027158.g, Lus10036211.g, Lus10031697.g, Lus10031468.g, Lus10039869.g, Lus10014761.g, Lus10032906.g,
Lus10029889.g, Lus10020264.g, Lus10009801.g, Lus10041377.g, Lus10038083.g, Lus10039830.g, Lus10021479.g, Lus10006501.g, Lus10001526.g, Lus10009120.g, Lus10003494.g, Lus10026048.g, Lus10034507.g, Lus10020240.g, Lus10011756.g, Lus10043383.g, Lus10018013.g, Lus10041550.g, Lus10041174.g, Lus10022534.g, Lus10024537.g, Lus10034683.g, Lus10040866.g, Lus10034303.g, Lus10041251.g,
Lus10026796.g, Lus10003079.g, Lus10017793.g, Lus10014535.g, Lus10012944.g, Lus10022716.g, Lus10011391.g, Lus10042169.g, Lus10043477.g, Lus10011502.g, Lus10032358.g, Lus10014548.g, Lus10042142.g, Lus10042577.g, Lus10008116.g, Lus10011286.g, Lus10011730.g, Lus10029188.g, Lus10043246.g, Lus10021267.g, Lus10036261.g, Lus10012982.g, Lus10033967.g, Lus10020511.g, Lus10017228.g,
Lus10032573.g, Lus10004922.g, Lus10002937.g, Lus10002675.g, Lus10032658.g, Lus10038199.g, Lus10016579.g, Lus10028746.g, Lus10034013.g, Lus10040821.g, Lus10000387.g, Lus10007217.g, Lus10003209.g, Lus10041081.g, Lus10041750.g, Lus10006813.g, Lus10015704.g, Lus10032140.g, Lus10019323.g, Lus10016856.g, Lus10014157.g, Lus10025200.g, Lus10011344.g, Lus10027557.g, Lus10006381.g,
Lus10001818.g, Lus10017926.g, Lus10035727.g, Lus10023474.g, Lus10005783.g, Lus10010693.g, Lus10043452.g, Lus10003977.g, Lus10025425.g, Lus10018121.g, Lus10002559.g, Lus10034510.g, Lus10015175.g, Lus10042797.g, Lus10005948.g, Lus10036406.g, Lus10026772.g, Lus10025645.g, Lus10018987.g, Lus10039757.g, Lus10023231.g, Lus10037539.g, Lus10007292.g, Lus10020807.g, Lus10038663.g,
Lus10003030.g, Lus10016585.g, Lus10034133.g, Lus10000595.g, Lus10041019.g, Lus10003244.g, Lus10000384.g, Lus10009232.g, Lus10035476.g, Lus10031090.g, Lus10019948.g, Lus10033475.g, Lus10030901.g, Lus10013797.g, Lus10028223.g, Lus10042326.g, Lus10039386.g, Lus10018396.g, Lus10009019.g, Lus10041173.g, Lus10042381.g, Lus10007793.g, Lus10022451.g, Lus10004876.g, Lus10023593.g,
Lus10043283.g, Lus10027466.g, Lus10012783.g, Lus10005848.g, Lus10015004.g, Lus10030846.g, Lus10009544.g, Lus10037002.g, Lus10016463.g, Lus10005767.g, Lus10015164.g, Lus10026524.g, Lus10009360.g, Lus10033553.g, Lus10029000.g, Lus10015192.g, Lus10001465.g, Lus10041044.g, Lus10040726.g, Lus10042530.g, Lus10027616.g, Lus10043172.g, Lus10039791.g, Lus10018718.g, Lus10011024.g,
Lus10000649.g, Lus10040210.g, Lus10013039.g, Lus10018293.g, Lus10038520.g, Lus10037202.g, Lus10002737.g, Lus10007092.g, Lus10025485.g, Lus10029358.g, Lus10011510.g, Lus10020153.g, Lus10013267.g, Lus10034559.g, Lus10002794.g, Lus10021008.g, Lus10013350.g, Lus10006093.g, Lus10010286.g, Lus10010750.g, Lus10022096.g, Lus10000605.g, Lus10021440.g, Lus10022356.g, Lus10021365.g,
Lus10012572.g, Lus10033107.g, Lus10028670.g, Lus10024860.g, Lus10006997.g, Lus10036116.g, Lus10030801.g, Lus10022560.g, Lus10008897.g, Lus10018110.g, Lus10019927.g, Lus10004730.g, Lus10014245.g, Lus10023136.g, Lus10027533.g, Lus10012158.g, Lus10042647.g, Lus10025516.g, Lus10009374.g, Lus10006572.g, Lus10022400.g, Lus10006643.g, Lus10001915.g, Lus10026598.g, Lus10038700.g,
Lus10009453.g, Lus10021941.g, Lus10010352.g, Lus10003189.g, Lus10005141.g, Lus10004704.g, Lus10031230.g, Lus10026133.g, Lus10036497.g, Lus10003572.g, Lus10003536.g, Lus10003794.g, Lus10009480.g, Lus10022309.g, Lus10011660.g, Lus10001234.g, Lus10025015.g, Lus10031122.g, Lus10006818.g, Lus10006105.g, Lus10034319.g, Lus10029442.g, Lus10011081.g, Lus10036131.g, Lus10024387.g,
Lus10039851.g, Lus10033759.g, Lus10028520.g, Lus10022405.g, Lus10011954.g, Lus10015851.g, Lus10042810.g, Lus10034471.g, Lus10030734.g, Lus10001665.g, Lus10000555.g, Lus10000335.g, Lus10006789.g, Lus10016566.g, Lus10006799.g, Lus10019316.g, Lus10027943.g, Lus10016096.g, Lus10021326.g, Lus10000911.g, Lus10023801.g, Lus10005710.g, Lus10034887.g, Lus10033102.g, Lus10004790.g,
Lus10004270.g, Lus10011026.g, Lus10042039.g, Lus10033890.g, Lus10024204.g, Lus10034349.g, Lus10017128.g, Lus10018928.g, Lus10037495.g, Lus10042754.g, Lus10010045.g, Lus10004059.g, Lus10005772.g, Lus10005807.g, Lus10007000.g, Lus10002481.g, Lus10009609.g, Lus10011320.g, Lus10014731.g, Lus10006522.g, Lus10031992.g, Lus10019759.g, Lus10040209.g, Lus10022182.g, Lus10008708.g,
Lus10008396.g, Lus10029364.g, Lus10032139.g, Lus10038701.g, Lus10001329.g, Lus10007528.g, Lus10024546.g, Lus10004840.g, Lus10021401.g, Lus10030349.g, Lus10015401.g, Lus10035560.g, Lus10023062.g, Lus10037688.g, Lus10010133.g, Lus10024530.g, Lus10038739.g, Lus10007230.g, Lus10040673.g, Lus10042141.g, Lus10017428.g, Lus10028012.g, Lus10011753.g, Lus10004302.g, Lus10039996.g,
Lus10013812.g, Lus10006980.g, Lus10008222.g, Lus10014033.g, Lus10002499.g, Lus10039071.g, Lus10030403.g, Lus10022664.g, Lus10036032.g, Lus10034287.g, Lus10033126.g, Lus10028707.g, Lus10008450.g, Lus10008770.g, Lus10002594.g, Lus10036484.g, Lus10029055.g, Lus10029742.g, Lus10032508.g, Lus10015279.g, Lus10007855.g, Lus10025553.g, Lus10016754.g, Lus10031004.g, Lus10038059.g,
Lus10023088.g, Lus10028294.g, Lus10033192.g, Lus10006188.g, Lus10034044.g, Lus10021973.g, Lus10001255.g, Lus10002836.g, Lus10003609.g, Lus10040836.g, Lus10021198.g, Lus10019214.g, Lus10030323.g, Lus10039940.g, Lus10020471.g, Lus10018308.g, Lus10022579.g, Lus10014730.g, Lus10030087.g, Lus10025817.g, Lus10013331.g, Lus10004760.g, Lus10016906.g, Lus10011533.g, Lus10010362.g,
Lus10019965.g, Lus10021549.g, Lus10002658.g, Lus10011482.g, Lus10009907.g, Lus10027327.g, Lus10011508.g, Lus10011399.g, Lus10011970.g, Lus10007287.g, Lus10023182.g, Lus10027324.g, Lus10008629.g, Lus10027369.g, Lus10032065.g, Lus10015214.g, Lus10018868.g, Lus10018863.g, Lus10002477.g, Lus10042526.g, Lus10030976.g, Lus10040850.g, Lus10014547.g, Lus10028545.g, Lus10040616.g,
Lus10034890.g, Lus10032777.g, Lus10027147.g, Lus10005212.g, Lus10034940.g, Lus10031276.g, Lus10008184.g, Lus10015125.g
